D-alanine biosynthesis in Polaromonas vacuolata

Class: Amino-acid biosynthesis. Proteins placed by automatic annotation (unreviewed entries).

Sub-pathway: D-alanine from L-alanine
Step 1 of 1: alanine racemase (EC 5.1.1.1). Genes: dadX (HC248_00097, A0A6H2H4S1)
  L-alanine = D-alanine [RHEA:20249]
